EMBL GEMs Niabella aurantiaca DSM 17617: Glycerophospholipid metabolism
Organism: Niabella aurantiaca DSM 17617
103 reactions and 13 genes.
The model file names no subsystems; reactions are grouped by the subsystem or pathway that their identifiers have in BiGG, VMH, KEGG or MetaCyc, so a group may be only a fragment of its pathway.

reaction | equation | compartment | EC | gene rule | PMID
ACPPAT120: Acyl-(acyl carrier protein):phosphate acyltransferase (C12:0) | Dodecanoyl-ACP (n-C12:0ACP) + H+ + Phosphate -> Acyl carrier protein + Dodecanoly-phosphate (n-C12:0) | cytosol | - | WP_018626442.1 | -
APG3PAT120: Acyl-phosphate:glycerol-3-phosphate acyltransferase (C12:0) | Dodecanoly-phosphate (n-C12:0) + Glycerol 3-phosphate -> 1-dodecanoyl-sn-glycerol 3-phosphate + H+ + Phosphate | cytosol | - | WP_018630228.1 | -
AGPAT120: 1-tetradecanoyl-sn-glycerol 3-phosphate O-acyltransferase (n-C12:0) | 1-dodecanoyl-sn-glycerol 3-phosphate + Dodecanoyl-ACP (n-C12:0ACP) -> Acyl carrier protein + 1,2-didodecanoyl-sn-glycerol 3-phosphate | cytosol | 2.3.1.51 | WP_018626115.1 or WP_018627223.1 | -
DASYN120: CDP-diacylglycerol synthetase (n-C12:0) | CTP + H+ + 1,2-didodecanoyl-sn-glycerol 3-phosphate -> CDP-1,2-didodecanoylglycerol + Diphosphate | cytosol | 2.7.7.41 | WP_018629480.1 | -
PGSA120: Phosphatidylglycerol synthase (n-C12:0) | CDP-1,2-didodecanoylglycerol + Glycerol 3-phosphate -> CMP + H+ + Phosphatidylglycerophosphate (didodecanoyl, n-C12:0) | cytosol | 2.7.8.5 | - | -
PSSA120: Phosphatidylserine syntase (n-C12:0) | CDP-1,2-didodecanoylglycerol + L-Serine -> CMP + H+ + Phosphatidylserine (didodecanoyl, n-C12:0) | cytosol | 2.7.8.8 | WP_018631208.1 | -
PSD120: Phosphatidylserine decarboxylase (n-C12:0) | H+ + Phosphatidylserine (didodecanoyl, n-C12:0) -> CO2 + Phosphatidylethanolamine (didodecanoyl, n-C12:0) | cytosol | 4.1.1.65 | WP_018630737.1 | -
ACPPAT140: Acyl-(acyl carrier protein):phosphate acyltransferase (C14:0) | H+ + Myristoyl-ACP (n-C14:0ACP) + Phosphate -> Acyl carrier protein + Tetradecanoyl-phosphate (n-C14:0) | cytosol | - | WP_018626442.1 | -
APG3PAT140: Acyl-phosphate:glycerol-3-phosphate acyltransferase (C14:0) | Glycerol 3-phosphate + Tetradecanoyl-phosphate (n-C14:0) -> 1-tetradecanoyl-sn-glycerol 3-phosphate + H+ + Phosphate | cytosol | - | WP_018630228.1 | -
AGPAT140: 1-tetradecanoyl-sn-glycerol 3-phosphate O-acyltransferase (n-C14:0) | 1-tetradecanoyl-sn-glycerol 3-phosphate + Myristoyl-ACP (n-C14:0ACP) -> Acyl carrier protein + 1,2-ditetradecanoyl-sn-glycerol 3-phosphate | cytosol | 2.3.1.51 | WP_018627223.1 | -
DASYN140: CDP-diacylglycerol synthetase (n-C14:0) | CTP + H+ + 1,2-ditetradecanoyl-sn-glycerol 3-phosphate -> CDP-1,2-ditetradecanoylglycerol + Diphosphate | cytosol | 2.7.7.41 | WP_018629480.1 | -
PGSA140: Phosphatidylglycerol synthase (n-C14:0) | CDP-1,2-ditetradecanoylglycerol + Glycerol 3-phosphate -> CMP + H+ + Phosphatidylglycerophosphate (ditetradecanoyl, n-C14:0) | cytosol | - | - | -
PSSA140: Phosphatidylserine syntase (n-C14:0) | CDP-1,2-ditetradecanoylglycerol + L-Serine -> CMP + H+ + Phosphatidylserine (ditetradecanoyl, n-C14:0) | cytosol | - | WP_018631208.1 | -
PSD140: Phosphatidylserine decarboxylase (n-C14:0) | H+ + Phosphatidylserine (ditetradecanoyl, n-C14:0) -> CO2 + Phosphatidylethanolamine (ditetradecanoyl, n-C14:0) | cytosol | - | WP_018630737.1 | -
APH140: Acylphosphatase (C14:0) | H2O + Tetradecanoyl-phosphate (n-C14:0) -> 2 H+ + Phosphate + Tetradecanoate (n-C14:0) | cytosol | - | WP_018627445.1 | -
ACPPAT141: Acyl-(acyl carrier protein):phosphate acyltransferase (C14:1) | H+ + Phosphate + Cis-tetradec-7-enoyl-[acyl-carrier protein] (n-C14:1) -> Acyl carrier protein + Tetradecanoyl-phosphate (n-C14:1) | cytosol | - | WP_018626442.1 | -
APG3PAT141: Acyl-phosphate:glycerol-3-phosphate acyltransferase (C14:1) | Glycerol 3-phosphate + Tetradecanoyl-phosphate (n-C14:1) -> 1-tetradec-7-enoyl-sn-glycerol 3-phosphate + H+ + Phosphate | cytosol | - | WP_018630228.1 | -
AGPAT141: 1-tetradec-7-enoyl-sn-glycerol 3-phosphate O-acyltransferase (n-C14:1) | 1-tetradec-7-enoyl-sn-glycerol 3-phosphate + Cis-tetradec-7-enoyl-[acyl-carrier protein] (n-C14:1) -> Acyl carrier protein + 1,2-ditetradec-7-enoyl-sn-glycerol 3-phosphate | cytosol | 2.3.1.51 | WP_018627223.1 | -
APH141: Acylphosphatase (C14:1) | H2O + Tetradecanoyl-phosphate (n-C14:1) -> 2 H+ + Phosphate + Tetradecenoate (n-C14:1) | cytosol | - | WP_018627445.1 | -
2AGPEAT141: 2-acyl-glycerophospho-ethanolamine acyltransferase (n-C14:1) | 2-Acyl-sn-glycero-3-phosphoethanolamine (n-C14:1) + ATP + Tetradecenoate (n-C14:1) -> AMP + Phosphatidylethanolamine (ditetradec-7-enoyl, n-C14:1) + Diphosphate | cytosol | - | - | -
ACPPAT160: Acyl-(acyl carrier protein):phosphate acyltransferase (C16:0) | H+ + Palmitoyl-ACP (n-C16:0ACP) + Phosphate -> Acyl carrier protein + Hexadecanoyl-phosphate (n-C16:0) | cytosol | - | WP_018626442.1 | -
APG3PAT160: Acyl-phosphate:glycerol-3-phosphate acyltransferase (C16:0) | Glycerol 3-phosphate + Hexadecanoyl-phosphate (n-C16:0) -> 1-hexadecanoyl-sn-glycerol 3-phosphate + H+ + Phosphate | cytosol | - | WP_018630228.1 | -
AGPAT160: 1-hexadecanoyl-sn-glycerol 3-phosphate O-acyltransferase (n-C16:0) | 1-hexadecanoyl-sn-glycerol 3-phosphate + Palmitoyl-ACP (n-C16:0ACP) -> Acyl carrier protein + 1,2-dihexadecanoyl-sn-glycerol 3-phosphate | cytosol | 2.3.1.51 | WP_018626115.1 or WP_018627223.1 | -
DASYN160: CDP-diacylglycerol synthetase (n-C16:0) | CTP + H+ + 1,2-dihexadecanoyl-sn-glycerol 3-phosphate -> CDP-1,2-dihexadecanoylglycerol + Diphosphate | cytosol | 2.7.7.41 | WP_018629480.1 or WP_018629682.1 | -
CDPPT160 | CDP-1,2-dihexadecanoylglycerol + Myo-Inositol -> CMP + H+ + Phosphatidyl 1D myo inositol | cytosol | - | - | -
PSSA160: Phosphatidylserine syntase (n-C16:0) | CDP-1,2-dihexadecanoylglycerol + L-Serine -> CMP + H+ + Phosphatidylserine (dihexadecanoyl, n-C16:0) | cytosol | 2.7.8.8 | WP_018631208.1 | -
PSD160: Phosphatidylserine decarboxylase (n-C16:0) | H+ + Phosphatidylserine (dihexadecanoyl, n-C16:0) -> CO2 + Phosphatidylethanolamine (dihexadecanoyl, n-C16:0) | cytosol | 4.1.1.65 | WP_018630737.1 | -
PAPA160: Phosphatidate phosphatase (n-C16:0) | H2O + 1,2-dihexadecanoyl-sn-glycerol 3-phosphate -> 1,2-Diacyl-sn-glycerol (dihexadecanoyl, n-C16:0) + Phosphate | cytosol | 3.1.3.4 | WP_018626962.1 | -
DAGK160: Diacylglycerol kinase (n-C16:0) | 1,2-Diacyl-sn-glycerol (dihexadecanoyl, n-C16:0) + ATP -> ADP + H+ + 1,2-dihexadecanoyl-sn-glycerol 3-phosphate | cytosol | 2.7.1.107 | WP_018630312.1 | -
APH160: Acylphosphatase (C16:0) | H2O + Hexadecanoyl-phosphate (n-C16:0) -> 2 H+ + Hexadecanoate (n-C16:0) + Phosphate | cytosol | - | WP_018627445.1 | -
ACPPAT161: Acyl-(acyl carrier protein):phosphate acyltransferase (C16:1) | H+ + Cis-hexadec-9-enoyl-[acyl-carrier protein] (n-C16:1) + Phosphate -> Acyl carrier protein + Hexadecanoyl-phosphate (n-C16:1) | cytosol | - | WP_018626442.1 | -
APG3PAT161: Acyl-phosphate:glycerol-3-phosphate acyltransferase (C16:1) | Glycerol 3-phosphate + Hexadecanoyl-phosphate (n-C16:1) -> 1-hexadec-9-enoyl-sn-glycerol 3-phosphate + H+ + Phosphate | cytosol | - | WP_018630228.1 | -
AGPAT161: 1-hexadec-7-enoyl-sn-glycerol 3-phosphate O-acyltransferase (n-C16:1) | 1-hexadec-9-enoyl-sn-glycerol 3-phosphate + Cis-hexadec-9-enoyl-[acyl-carrier protein] (n-C16:1) -> Acyl carrier protein + 1,2-dihexadec-9-enoyl-sn-glycerol 3-phosphate | cytosol | 2.3.1.51 | WP_018626115.1 or WP_018627223.1 | -
DASYN161: CDP-diacylglycerol synthetase (n-C16:1) | CTP + H+ + 1,2-dihexadec-9-enoyl-sn-glycerol 3-phosphate -> CDP-1,2-dihexadec-9-enoylglycerol + Diphosphate | cytosol | 2.7.7.41 | WP_018629480.1 or WP_018629682.1 | -
PGSA161: Phosphatidylglycerol synthase (n-C16:1) | CDP-1,2-dihexadec-9-enoylglycerol + Glycerol 3-phosphate -> CMP + H+ + Phosphatidylglycerophosphate (dihexadec-9-enoyl, n-C16:1) | cytosol | 2.7.8.5 | - | -
PSSA161: Phosphatidylserine syntase (n-C16:1) | CDP-1,2-dihexadec-9-enoylglycerol + L-Serine -> CMP + H+ + Phosphatidylserine (dihexadec-9-enoyl, n-C16:1) | cytosol | 2.7.8.8 | WP_018631208.1 | -
PSD161: Phosphatidylserine decarboxylase (n-C16:1) | H+ + Phosphatidylserine (dihexadec-9-enoyl, n-C16:1) -> CO2 + Phosphatidylethanolamine (dihexadec-9enoyl, n-C16:1) | cytosol | 4.1.1.65 | WP_018630737.1 | -
APH161: Acylphosphatase (C16:1) | H2O + Hexadecanoyl-phosphate (n-C16:1) -> 2 H+ + Hexadecenoate (n-C16:1) + Phosphate | cytosol | - | WP_018627445.1 | -
ACPPAT180: Acyl-(acyl carrier protein):phosphate acyltransferase (C18:0) | H+ + Octadecanoyl-ACP (n-C18:0ACP) + Phosphate -> Acyl carrier protein + Octadecanoyl-phosphate (n-C18:0) | cytosol | - | WP_018626442.1 | -
APG3PAT180: Acyl-phosphate:glycerol-3-phosphate acyltransferase (C18:0) | Glycerol 3-phosphate + Octadecanoyl-phosphate (n-C18:0) -> 1-octadecanoyl-sn-glycerol 3-phosphate + H+ + Phosphate | cytosol | - | WP_018630228.1 | -
AGPAT180: 1-octadecanoyl-sn-glycerol 3-phosphate O-acyltransferase (n-C18:0) | 1-octadecanoyl-sn-glycerol 3-phosphate + Octadecanoyl-ACP (n-C18:0ACP) -> Acyl carrier protein + 1,2-dioctadecanoyl-sn-glycerol 3-phosphate | cytosol | 2.3.1.51 | WP_018626115.1 or WP_018627223.1 | -
DASYN180: CDP-diacylglycerol synthetase (n-C18:0) | CTP + H+ + 1,2-dioctadecanoyl-sn-glycerol 3-phosphate -> CDP-1,2-dioctadecanoylglycerol + Diphosphate | cytosol | 2.7.7.41 | WP_018629480.1 or WP_018629682.1 | -
PGSA180: Phosphatidylglycerol synthase (n-C18:0) | CDP-1,2-dioctadecanoylglycerol + Glycerol 3-phosphate -> CMP + H+ + Phosphatidylglycerophosphate (dioctadecanoyl, n-C18:0) | cytosol | 2.7.8.5 | - | -
PSSA180: Phosphatidylserine syntase (n-C18:0) | CDP-1,2-dioctadecanoylglycerol + L-Serine -> CMP + H+ + Phosphatidylserine (dioctadecanoyl, n-C18:0) | cytosol | 2.7.8.8 | WP_018631208.1 | -
PSD180: Phosphatidylserine decarboxylase (n-C18:0) | H+ + Phosphatidylserine (dioctadecanoyl, n-C18:0) -> CO2 + Phosphatidylethanolamine (dioctadecanoyl, n-C18:0) | cytosol | 4.1.1.65 | WP_018630737.1 | -
APH180: Acylphosphatase (C18:0) | H2O + Octadecanoyl-phosphate (n-C18:0) -> 2 H+ + Octadecanoate (n-C18:0) + Phosphate | cytosol | - | WP_018627445.1 | -
ACPPAT181: Acyl-(acyl carrier protein):phosphate acyltransferase (C18:1) | H+ + Cis-octadec-11-enoyl-[acyl-carrier protein] (n-C18:1) + Phosphate -> Acyl carrier protein + Octadecanoyl-phosphate (n-C18:1) | cytosol | - | WP_018626442.1 | -
APG3PAT181: Acyl-phosphate:glycerol-3-phosphate acyltransferase (C18:1) | Glycerol 3-phosphate + Octadecanoyl-phosphate (n-C18:1) -> 1-octadec-11-enoyl-sn-glycerol 3-phosphate + H+ + Phosphate | cytosol | - | WP_018630228.1 | -
AGPAT181: 1-octadec-7-enoyl-sn-glycerol 3-phosphate O-acyltransferase (n-C18:1) | 1-octadec-11-enoyl-sn-glycerol 3-phosphate + Cis-octadec-11-enoyl-[acyl-carrier protein] (n-C18:1) -> Acyl carrier protein + 1,2-dioctadec-11-enoyl-sn-glycerol 3-phosphate | cytosol | 2.3.1.51 | WP_018626115.1 or WP_018627223.1 | -
DASYN181: CDP-diacylglycerol synthetase (n-C18:1) | CTP + H+ + 1,2-dioctadec-11-enoyl-sn-glycerol 3-phosphate -> CDP-1,2-dioctadec-11-enoylglycerol + Diphosphate | cytosol | 2.7.7.41 | WP_018629480.1 or WP_018629682.1 | -
PGSA181: Phosphatidylglycerol synthase (n-C18:1) | CDP-1,2-dioctadec-11-enoylglycerol + Glycerol 3-phosphate -> CMP + H+ + Phosphatidylglycerophosphate (dioctadec-11-enoyl, n-C18:1) | cytosol | 2.7.8.5 | - | -
PSSA181: Phosphatidylserine syntase (n-C18:1) | CDP-1,2-dioctadec-11-enoylglycerol + L-Serine -> CMP + H+ + Phosphatidylserine (dioctadec-11-enoyl, n-C18:1) | cytosol | 2.7.8.8 | WP_018631208.1 | -
PSD181: Phosphatidylserine decarboxylase (n-C18:1) | H+ + Phosphatidylserine (dioctadec-11-enoyl, n-C18:1) -> CO2 + Phosphatidylethanolamine (dioctadec-11-enoyl, n-C18:1) | cytosol | 4.1.1.65 | WP_018630737.1 | -
APH181: Acylphosphatase (C18:1) | H2O + Octadecanoyl-phosphate (n-C18:1) -> 2 H+ + Octadecenoate (n-C18:1) + Phosphate | cytosol | - | WP_018627445.1 | -
DAGK120: Diacylglycerol kinase (n-C12:0) | 1,2-Diacyl-sn-glycerol (didodecanoyl, n-C12:0) + ATP -> ADP + H+ + 1,2-didodecanoyl-sn-glycerol 3-phosphate | cytosol | - | WP_018630312.1 | -
DAGK140: Diacylglycerol kinase (n-C14:0) | 1,2-Diacyl-sn-glycerol (ditetradecanoyl, n-C14:0) + ATP -> ADP + H+ + 1,2-ditetradecanoyl-sn-glycerol 3-phosphate | cytosol | - | WP_018630312.1 | -
DAGK141: Diacylglycerol kinase (n-C14:1) | 1,2-Diacyl-sn-glycerol (ditetradec-7-enoyl, n-C14:1) + ATP -> ADP + H+ + 1,2-ditetradec-7-enoyl-sn-glycerol 3-phosphate | cytosol | - | WP_018630312.1 | -
DAGK161: Diacylglycerol kinase (n-C16:1) | 1,2-Diacyl-sn-glycerol (dihexadec-9-enoyl, n-C16:1) + ATP -> ADP + H+ + 1,2-dihexadec-9-enoyl-sn-glycerol 3-phosphate | cytosol | - | WP_018630312.1 | -
DAGK180: Diacylglycerol kinase (n-C18:0) | 1,2-Diacyl-sn-glycerol (dioctadecanoyl, n-C18:0) + ATP -> ADP + H+ + 1,2-dioctadecanoyl-sn-glycerol 3-phosphate | cytosol | - | WP_018630312.1 | -
DAGK181: Diacylglycerol kinase (n-C18:1) | 1,2-Diacyl-sn-glycerol (dioctadec-11-enoyl, n-C18:1) + ATP -> ADP + H+ + 1,2-dioctadec-11-enoyl-sn-glycerol 3-phosphate | cytosol | - | WP_018630312.1 | -
LPLIPAL2E120: Lysophospholipase L2 (2-acylglycerophosphoethanolamine, n-C12:0) | 2-Acyl-sn-glycero-3-phosphoethanolamine (n-C12:0) + H2O -> Dodecanoate (n-C12:0) + Sn-Glycero-3-phosphoethanolamine + H+ | cytosol | - | - | -
GPDDA2: Glycerophosphodiester phosphodiesterase (Glycerophosphoethanolamine) | Sn-Glycero-3-phosphoethanolamine + H2O -> Ethanolamine + Glycerol 3-phosphate + H+ | cytosol | 3.1.4.46 | WP_018628409.1 | -
G3PAT120: Glycerol-3-phosphate acyltransferase (C12:0) | Dodecanoyl-ACP (n-C12:0ACP) + Glycerol 3-phosphate -> 1-dodecanoyl-sn-glycerol 3-phosphate + Acyl carrier protein | cytosol | 2.3.1.15 | WP_018626442.1 | -
G3PAT140: Glycerol-3-phosphate acyltransferase (C14:0) | Glycerol 3-phosphate + Myristoyl-ACP (n-C14:0ACP) -> 1-tetradecanoyl-sn-glycerol 3-phosphate + Acyl carrier protein | cytosol | 2.3.1.15 | WP_018626442.1 | -
G3PAT160: Glycerol-3-phosphate acyltransferase (C16:0) | Glycerol 3-phosphate + Palmitoyl-ACP (n-C16:0ACP) -> 1-hexadecanoyl-sn-glycerol 3-phosphate + Acyl carrier protein | cytosol | 2.3.1.15 | WP_018626442.1 | -
G3PAT161: Glycerol-3-phosphate acyltransferase (C16:1) | Glycerol 3-phosphate + Cis-hexadec-9-enoyl-[acyl-carrier protein] (n-C16:1) -> 1-hexadec-9-enoyl-sn-glycerol 3-phosphate + Acyl carrier protein | cytosol | 2.3.1.15 | WP_018626442.1 | -
G3PAT180: Glycerol-3-phosphate acyltransferase (C18:0) | Glycerol 3-phosphate + Octadecanoyl-ACP (n-C18:0ACP) -> 1-octadecanoyl-sn-glycerol 3-phosphate + Acyl carrier protein | cytosol | 2.3.1.15 | WP_018626442.1 | -
G3PAT181: Glycerol-3-phosphate acyltransferase (C18:1) | Glycerol 3-phosphate + Cis-octadec-11-enoyl-[acyl-carrier protein] (n-C18:1) -> 1-octadec-11-enoyl-sn-glycerol 3-phosphate + Acyl carrier protein | cytosol | 2.3.1.15 | WP_018626442.1 | -
G3PD1: Glycerol-3-phosphate dehydrogenase (NAD) | Glycerol 3-phosphate + NAD+ <-> Dihydroxyacetone phosphate + H+ + NADH | cytosol | 1.1.1.94 | WP_018628014.1 | -
LPLIPAL2E140: Lysophospholipase L2 (2-acylglycerophosphoethanolamine, n-C14:0) | 2-Acyl-sn-glycero-3-phosphoethanolamine (n-C14:0) + H2O -> Sn-Glycero-3-phosphoethanolamine + H+ + Tetradecanoate (n-C14:0) | cytosol | - | - | -
LPLIPAL2E160: Lysophospholipase L2 (2-acylglycerophosphoethanolamine, n-C16:0) | 2-Acyl-sn-glycero-3-phosphoethanolamine (n-C16:0) + H2O -> Sn-Glycero-3-phosphoethanolamine + H+ + Hexadecanoate (n-C16:0) | cytosol | 3.1.1.5 | - | -
LPLIPAL2E180: Lysophospholipase L2 (2-acylglycerophosphoethanolamine, n-C18:0) | 2-Acyl-sn-glycero-3-phosphoethanolamine (n-C18:0) + H2O -> Sn-Glycero-3-phosphoethanolamine + H+ + Octadecanoate (n-C18:0) | cytosol | 3.1.1.5 | - | -
LPLIPAL2G120: Lysophospholipase L2 (2-acylglycerophosphoglycerol, n-C12:0) | 2-Acyl-sn-glycero-3-phosphoglycerol (n-C12:0) + H2O -> Dodecanoate (n-C12:0) + Glycerophosphoglycerol + H+ | cytosol | - | - | -
GPDDA4: Glycerophosphodiester phosphodiesterase (Glycerophosphoglycerol) | Glycerophosphoglycerol + H2O -> Glycerol + Glycerol 3-phosphate + H+ | cytosol | 3.1.4.46 | WP_018628409.1 | -
LPLIPAL2G140: Lysophospholipase L2 (2-acylglycerophosphoglycerol, n-C14:0) | 2-Acyl-sn-glycero-3-phosphoglycerol (n-C14:0) + H2O -> Glycerophosphoglycerol + H+ + Tetradecanoate (n-C14:0) | cytosol | - | - | -
LPLIPAL2G161: Lysophospholipase L2 (2-acylglycerophosphoglycerol, n-C16:1) | 2-Acyl-sn-glycero-3-phosphoglycerol (n-C16:1) + H2O -> Glycerophosphoglycerol + H+ + Hexadecenoate (n-C16:1) | cytosol | - | - | -
LPLIPAL2G180: Lysophospholipase L2 (2-acylglycerophosphoglycerol, n-C18:0) | 2-Acyl-sn-glycero-3-phosphoglycerol (n-C18:0) + H2O -> Glycerophosphoglycerol + H+ + Octadecanoate (n-C18:0) | cytosol | - | - | -
LPLIPAL2G181: Lysophospholipase L2 (2-acylglycerophosphoglycerol, n-C18:1) | 2-Acyl-sn-glycero-3-phosphoglycerol (n-C18:1) + H2O -> Glycerophosphoglycerol + H+ + Octadecenoate (n-C18:1) | cytosol | - | - | -
PAPA120pp: Phosphatidate phosphatase (periplasmic, n-C12:0) | H2O + 1,2-didodecanoyl-sn-glycerol 3-phosphate -> 1,2-Diacyl-sn-glycerol (didodecanoyl, n-C12:0) + Phosphate | periplasm | - | - | -
PAPA140pp: Phosphatidate phosphatase (periplasmic, n-C14:0) | H2O + 1,2-ditetradecanoyl-sn-glycerol 3-phosphate -> 1,2-Diacyl-sn-glycerol (ditetradecanoyl, n-C14:0) + Phosphate | periplasm | - | - | -
PAPA141pp: Phosphatidate phosphatase (periplasmic, n-C14:1) | H2O + 1,2-ditetradec-7-enoyl-sn-glycerol 3-phosphate -> 1,2-Diacyl-sn-glycerol (ditetradec-7-enoyl, n-C14:1) + Phosphate | periplasm | - | - | -
PAPA161pp: Phosphatidate phosphatase (periplasmic, n-C16:1) | H2O + 1,2-dihexadec-9-enoyl-sn-glycerol 3-phosphate -> 1,2-Diacyl-sn-glycerol (dihexadec-9-enoyl, n-C16:1) + Phosphate | periplasm | - | - | -
PAPA180pp: Phosphatidate phosphatase (periplasmic, n-C18:0) | H2O + 1,2-dioctadecanoyl-sn-glycerol 3-phosphate -> 1,2-Diacyl-sn-glycerol (dioctadecanoyl, n-C18:0) + Phosphate | periplasm | - | - | -
PAPA181pp: Phosphatidate phosphatase (periplasmic, n-C18:1) | H2O + 1,2-dioctadec-11-enoyl-sn-glycerol 3-phosphate -> 1,2-Diacyl-sn-glycerol (dioctadec-11-enoyl, n-C18:1) + Phosphate | periplasm | - | - | -
PGPP120pp: Phosphatidylglycerol phosphate phosphatase (periplasm, n-C14:0) | H2O + Phosphatidylglycerophosphate (didodecanoyl, n-C12:0) -> Phosphatidylglycerol (didodecanoyl, n-C12:0) + Phosphate | periplasm | 3.1.3.27 | - | -
PLIPA1G120pp: Phospholipase A1 (phosphatidylglycerol, n-C12:0) (periplasm) | H2O + Phosphatidylglycerol (didodecanoyl, n-C12:0) -> 2-Acyl-sn-glycero-3-phosphoglycerol (n-C12:0) + Dodecanoate (n-C12:0) + H+ | periplasm | - | - | -
PGPP140pp: Phosphatidylglycerol phosphate phosphatase (periplasm, n-C14:0) | H2O + Phosphatidylglycerophosphate (ditetradecanoyl, n-C14:0) -> Phosphatidylglycerol (ditetradecanoyl, n-C14:0) + Phosphate | periplasm | - | - | -
PLIPA1G140pp: Phospholipase A1 (phosphatidylglycerol, n-C14:0) (periplasm) | H2O + Phosphatidylglycerol (ditetradecanoyl, n-C14:0) -> 2-Acyl-sn-glycero-3-phosphoglycerol (n-C14:0) + H+ + Tetradecanoate (n-C14:0) | periplasm | - | - | -
PGPP161pp: Phosphatidylglycerol phosphate phosphatase (periplasm, n-C16:1) | H2O + Phosphatidylglycerophosphate (dihexadec-9-enoyl, n-C16:1) -> Phosphatidylglycerol (dihexadec-9-enoyl, n-C16:1) + Phosphate | periplasm | 3.1.3.27 | - | -
PLIPA1G161pp: Phospholipase A1 (phosphatidylglycerol, n-C16:1) (periplasm) | H2O + Phosphatidylglycerol (dihexadec-9-enoyl, n-C16:1) -> 2-Acyl-sn-glycero-3-phosphoglycerol (n-C16:1) + H+ + Hexadecenoate (n-C16:1) | periplasm | - | - | -
PGPP180pp: Phosphatidylglycerol phosphate phosphatase (periplasm, n-C18:0) | H2O + Phosphatidylglycerophosphate (dioctadecanoyl, n-C18:0) -> Phosphatidylglycerol (dioctadecanoyl, n-C18:0) + Phosphate | periplasm | 3.1.3.27 | - | -
PLIPA1G180pp: Phospholipase A1 (phosphatidylglycerol, n-C18:0) (periplasm) | H2O + Phosphatidylglycerol (dioctadecanoyl, n-C18:0) -> 2-Acyl-sn-glycero-3-phosphoglycerol (n-C18:0) + H+ + Octadecanoate (n-C18:0) | periplasm | - | - | -
PGPP181pp: Phosphatidylglycerol phosphate phosphatase (periplasm, n-C18:1) | H2O + Phosphatidylglycerophosphate (dioctadec-11-enoyl, n-C18:1) -> Phosphatidylglycerol (dioctadec-11-enoyl, n-C18:1) + Phosphate | periplasm | 3.1.3.27 | - | -
PLIPA1G181pp: Phospholipase A1 (phosphatidylglycerol, n-C18:1) (periplasm) | H2O + Phosphatidylglycerol (dioctadec-11-enoyl, n-C18:1) -> 2-Acyl-sn-glycero-3-phosphoglycerol (n-C18:1) + H+ + Octadecenoate (n-C18:1) | periplasm | - | - | -
PLIPA1E120pp: Phospholipase A1 (phosphatidylethanolamine, n-C12:0) (periplasm) | H2O + Phosphatidylethanolamine (didodecanoyl, n-C12:0) -> 2-Acyl-sn-glycero-3-phosphoethanolamine (n-C12:0) + Dodecanoate (n-C12:0) + H+ | periplasm | - | - | -
PLIPA1E140pp: Phospholipase A1 (phosphatidylethanolamine, n-C14:0) (periplasm) | H2O + Phosphatidylethanolamine (ditetradecanoyl, n-C14:0) -> 2-Acyl-sn-glycero-3-phosphoethanolamine (n-C14:0) + H+ + Tetradecanoate (n-C14:0) | periplasm | - | - | -
PLIPA1E141pp: Phospholipase A1 (phosphatidylethanolamine, n-C14:1) (periplasm) | H2O + Phosphatidylethanolamine (ditetradec-7-enoyl, n-C14:1) -> 2-Acyl-sn-glycero-3-phosphoethanolamine (n-C14:1) + H+ + Tetradecenoate (n-C14:1) | periplasm | - | - | -
PLIPA1E160pp: Phospholipase A1 (phosphatidylethanolamine, n-C16:0) (periplasm) | H2O + Phosphatidylethanolamine (dihexadecanoyl, n-C16:0) -> 2-Acyl-sn-glycero-3-phosphoethanolamine (n-C16:0) + H+ + Hexadecanoate (n-C16:0) | periplasm | 3.1.1.32 | - | -
PLIPA1E180pp: Phospholipase A1 (phosphatidylethanolamine, n-C18:0) (periplasm) | H2O + Phosphatidylethanolamine (dioctadecanoyl, n-C18:0) -> 2-Acyl-sn-glycero-3-phosphoethanolamine (n-C18:0) + H+ + Octadecanoate (n-C18:0) | periplasm | 3.1.1.32 | - | -
PLIPA2A141pp: Phospholipase A2 (phosphatidate, n-C14:1) (periplasm) | H2O + 1,2-ditetradec-7-enoyl-sn-glycerol 3-phosphate -> 1-tetradec-7-enoyl-sn-glycerol 3-phosphate + H+ + Tetradecenoate (n-C14:1) | periplasm | 3.1.1.4 | - | -
LPLIPAL1A141pp: Lysophospholipase L1 (2-acylglycerophosphotidate, n-C14:1) (periplasm) | 1-tetradec-7-enoyl-sn-glycerol 3-phosphate + H2O -> Glycerol 3-phosphate + H+ + Tetradecenoate (n-C14:1) | periplasm | 3.1.1.5 | - | -
PLIPA2A160pp: Phospholipase A2 (phosphatidate, n-C16:0) (periplasm) | H2O + 1,2-dihexadecanoyl-sn-glycerol 3-phosphate -> 1-hexadecanoyl-sn-glycerol 3-phosphate + H+ + Hexadecanoate (n-C16:0) | periplasm | 3.1.1.4 | - | -
LPLIPAL1A160pp: Lysophospholipase L1 (2-acylglycerophosphotidate, n-C16:0) (periplasm) | 1-hexadecanoyl-sn-glycerol 3-phosphate + H2O -> Glycerol 3-phosphate + H+ + Hexadecanoate (n-C16:0) | periplasm | 3.1.1.5 | - | -

Genes: WP_018626442.1, WP_018626115.1, WP_018627223.1, WP_018630228.1, WP_018627445.1, WP_018630312.1, WP_018629480.1, WP_018629682.1, WP_018628014.1, WP_018628409.1, WP_018626962.1, WP_018630737.1, WP_018631208.1